A KEGG organism pathway
Organism: Deinococcus grandis (Prokaryotes > Bacteria > Deinococcota > Deinococcus)
Derived from the reference map by orthology, which does not show that the pathway is active here.

## Genes
* eno (DEGR_00030): enolase [K01689; EC 4.2.1.11]
* pnp (DEGR_28850): polyribonucleotide nucleotidyltransferase [K00962; EC 2.7.7.8]
* DEGR_18000: RNA helicase [K11927; EC 5.6.2.7]
* DEGR_23820: hypothetical protein [K12573; EC 3.1.13.1]
* DEGR_16330: ATP-dependent DNA helicase RecQ [K03654; EC 5.6.2.4]
* rho (DEGR_12220): transcription termination factor Rho [K03628]
* rny (DEGR_00100): ribonuclease Y [K18682; EC 3.1.-.-]
* rnj (DEGR_01360): ribonuclease J [K12574; EC 3.1.-.-]
* DEGR_20040: hypothetical protein [K00850; EC 2.7.1.11]
* dnaK (DEGR_03630): chaperone protein DnaK [K04043]
* groL (DEGR_02430): 60 kDa chaperonin [K04077; EC 5.6.1.7]
* DEGR_07100: hypothetical protein [K00937; EC 2.7.4.1]
* DEGR_23050: hypothetical protein [K00974; EC 2.7.7.72, 3.1.3.-, 3.1.4.-]

The pathway described above: RNA degradation - Deinococcus grandis
KEGG pathway dga03018
Class: Genetic Information Processing > Folding, sorting and degradation

The correct processing, quality control and turnover of cellular RNA molecules are critical to many aspects in the expression of genetic information. In eukaryotes, two major pathways of mRNA decay exist and both pathways are initiated by poly(A) shortening of the mRNA. In the 5' to 3' pathway, this is followed by decapping which then permits the 5' to 3' exonucleolytic degradation of transcripts. In the 3' to 5' pathway, the exosome, a large multisubunit complex, plays a key role. The exosome exists in archaeal cells, too. In bacteria, endoribonuclease E, a key enzyme involved in RNA decay and processing, organizes a protein complex called degradosome. RNase E or R interacts with the phosphate-dependent exoribonuclease polynucleotide phosphorylase, DEAD-box helicases, and additional factors in the RNA-degrading complex.
